GDP-alpha-D-mannose biosynthesis in Leucobacter viscericola

Class: Nucleotide-sugar biosynthesis. Proteins placed by automatic annotation (unreviewed entries).

Other members. Genes: G7068_13220 (A0A6G7XI41)
